Cytoskeleton organisation > nuclear dynamics > nuclear movement
Secale cereale, MapMan bin assignment (PLAZA 5.0)

Identifier: 20.4.2
Parent bin: Cytoskeleton organisation > nuclear dynamics
Child terms with annotated genes: Cytoskeleton organisation > nuclear dynamics > nuclear movement > SUN-WIP cytoskeleton-nucleoskeleton-linker complex (10); Cytoskeleton organisation > nuclear dynamics > nuclear movement > myosin-SUN-WIP adaptor (WIT) (3)

Cytoskeleton organisation > nuclear dynamics > nuclear movement > SUN-WIP cytoskeleton-nucleoskeleton-linker complex (10):
GWHGASIY001077, GWHGASIY009284, GWHGASIY009285, GWHGASIY013624, GWHGASIY014756, GWHGASIY020413, GWHGASIY025169, GWHGASIY026749, GWHGASIY035248, GWHGASIY037176

Cytoskeleton organisation > nuclear dynamics > nuclear movement > myosin-SUN-WIP adaptor (WIT) (3):
GWHGASIY014535 GWHGASIY022578 GWHGASIY043425
